PpGpp biosynthesis in Kutzneria viridogrisea DSM 43870

Class: Purine metabolism. Proteins placed by automatic annotation (unreviewed entries).

Sub-pathway: ppGpp from GTP
Step 1 of 2: GTP diphosphokinase (EC 2.7.6.5). Genes: KALB_6600 (W5WP53)
  GTP + ATP = guanosine 3'-diphosphate 5'-triphosphate + AMP [RHEA:22088]
